Cobalamine/B12 biosynthesis in Chitinolyticbacter meiyuanensis SYBC-H1

Genome GCF_008033135.1 (Betaproteobacteria); 6 of 24 orthologous groups present.

- CysG, Uroporphyrinogen-III C-methyltransferase (COG0007; EC 2.1.1.107): FLM21_RS11305 (WP_246120708.1, 251 aa), FLM21_RS14195 (WP_148716196.1, 471 aa)
- PduO, Cob(II)alamin adenosyltransferase (COG2096; EC 2.5.1.17): FLM21_RS12875 (WP_148715950.1, 184 aa)
- CbiB, Cobalamin biosynthesis protein CobD/CbiB (COG1270; EC 6.3.1.10): FLM21_RS15120 (WP_148716364.1, 308 aa)
- CobU, Adenosyl cobinamide kinase/adenosyl cobinamide phosphate guanylyltransferase (COG2087; EC 2.7.7.62;EC 2.7.1.156): FLM21_RS02610 (WP_148714071.1, 174 aa)
- CobS, Cobalamin synthase CobS (adenosylcobinamide-GDP ribazoletransferase) (COG0368; EC 2.7.8.26): FLM21_RS02590 (WP_148714067.1, 247 aa)
- CobT, NaMN:DMB phosphoribosyltransferase (COG2038; EC 2.4.2.21): FLM21_RS02600 (WP_148714069.1, 344 aa)
Not found in this genome: CobF (COG2243), CobJ (COG1010), CobM (COG2875), CobK (COG2099), CobL (COG2241), CobL (COG2242), CobH (COG2082), CobB (COG1797), CobN (COG1429), CobT2 (COG4547), BtuR (COG2109), CobQ (COG1492), CobY (COG2266), CbiK (COG4822), SirB (COG2138), CbiG (COG2073), CbiD (COG1903), CbiZ (COG1865)
